EMBL GEMs Tenacibaculum soleae UCD KL19: NAD Metabolism
Organism: Tenacibaculum soleae UCD KL19
7 reactions and 7 genes.
The model file names no subsystems; reactions are grouped by the subsystem or pathway that their identifiers have in BiGG, VMH, KEGG or MetaCyc, so a group may be only a fragment of its pathway.

1. Nicotinate-mononucleotide adenylyltransferase (NADS2), EC 6.3.5.1
   ATP + Deamino-NAD+ + L-Glutamine + H2O -> AMP + L-Glutamate + H+ + NAD+ + Diphosphate  (cytosol)
   Genes: WP_068702979.1

2. Nicotinate D-ribonucleotide synthase (ATP) (NICRNS), EC 2.7.1.173
   ATP + Nicotinate D-ribonucleoside -> ADP + H+ + Nicotinate D-ribonucleotide  (cytosol)
   Genes: WP_068704350.1 or WP_068705613.1

3. 5'-nucleotidase (NT5C), EC 3.1.3.5
   H2O + Nicotinate D-ribonucleotide -> Phosphate + Nicotinate D-ribonucleoside  (cytosol)
   Genes: WP_068701202.1 or WP_068705613.1

4. Nicotinamide ribonucleotide phosphohydrolase (NMNHYD), EC 3.1.3.5
   H2O + NMN -> Phosphate + N Ribosylnicotinamide C11H15N2O5  (cytosol)
   Genes: WP_068701202.1 or WP_068704350.1 or WP_068705613.1

5. Purine nucleoside phosphorylase (PNP), EC 2.4.2.1
   Phosphate + N Ribosylnicotinamide C11H15N2O5 <-> H+ + Nicotinamide + Alpha-D-Ribose 1-phosphate  (cytosol)
   Genes: WP_068702367.1 or WP_068705508.1

6. NMN synthetase (NMNS), EC 2.4.2.12
   H+ + Nicotinamide + 5-Phospho-alpha-D-ribose 1-diphosphate -> NMN + Diphosphate  (cytosol)
   Genes: WP_068704551.1

7. Nucleotide phosphatase (NP1), EC 2.4.2.1
   H+ + Nicotinate + Alpha-D-Ribose 1-phosphate -> Phosphate + Nicotinate D-ribonucleoside  (cytosol)
   Genes: WP_068702367.1